A KEGG organism pathway
Organism: Diprion similis (Eukaryotes > Animals > Insects > Hymenoptera)
Genes are placed on KEGG's reference pathway by orthology. The organism may not use every step.

Reactions
L-Asparaginyl-tRNA(Asn) => L-Aspartyl-tRNA(Asn). L-Asparaginyl-tRNA(Asn) + L-Glutamate + Orthophosphate + ADP <=> L-Aspartyl-tRNA(Asn) + L-Glutamine + ATP + H2O (R04212, EC 6.3.5.6). Catalysed by aspartyl-tRNA(Asn)/glutamyl-tRNA(Gln) amidotransferase subunit A: GatA (124405072); aspartyl-tRNA(Asn)/glutamyl-tRNA(Gln) amidotransferase subunit B: GatB (124404035); aspartyl-tRNA(Asn)/glutamyl-tRNA(Gln) amidotransferase subunit C: GatC (124407101).
Glutaminyl-tRNA => L-Glutamyl-tRNA(Gln). Glutaminyl-tRNA + L-Glutamate + Orthophosphate + ADP <=> L-Glutamyl-tRNA(Gln) + L-Glutamine + ATP + H2O (R03905, EC 6.3.5.7). Catalysed by aspartyl-tRNA(Asn)/glutamyl-tRNA(Gln) amidotransferase subunit A: GatA; aspartyl-tRNA(Asn)/glutamyl-tRNA(Gln) amidotransferase subunit B: GatB; aspartyl-tRNA(Asn)/glutamyl-tRNA(Gln) amidotransferase subunit C: GatC.
L-Proline => L-Prolyl-tRNA(Pro). ATP + L-Proline + tRNA(Pro) <=> AMP + Diphosphate + L-Prolyl-tRNA(Pro) (R03661, EC 6.1.1.15). Catalysed by bifunctional glutamyl/prolyl-tRNA synthetase: GluProRS (124408219).
L-Glutamate => L-Glutamyl-tRNA(Glu). tRNA(Glu) + L-Glutamate + ATP <=> L-Glutamyl-tRNA(Glu) + Diphosphate + AMP (R05578, EC 6.1.1.17). Catalysed by glutamyl-tRNA synthetase: GluRS-m (124411043); bifunctional glutamyl/prolyl-tRNA synthetase: GluProRS.

This pathway is Aminoacyl-tRNA biosynthesis - Diprion similis.
KEGG pathway dsm00970
Class: Genetic Information Processing > Translation
